MapMan bin: Cell wall organisation > callose > regulatory beta-1,3 glucanase (BG_ppap)
Species: Amborella trichopoda
Database: MapMan bin assignment (PLAZA 5.0)
Identifier: 21.7.3
Parent bin: Cell wall organisation > callose

Genes assigned to this bin (1):
- ATR0304G018
